Organism: Xenorhabdus stockiae. Proteins placed by automatic annotation (unreviewed entries).

Sub-pathway: D-glyceraldehyde 3-phosphate and glycerone phosphate from D-glucose
Step 2 of 4: glucose-6-phosphate isomerase (EC 5.3.1.9). Genes: pgi (Xsto_03692, A0A2D0KBC9)
  alpha-D-glucose 6-phosphate = beta-D-fructose 6-phosphate [RHEA:11816]
Step 3 of 4: 6-phosphofructokinase (EC 2.7.1.11). Genes: pfkA (Xsto_03123, A0A2D0KLH1)
  beta-D-fructose 6-phosphate + ATP = beta-D-fructose 1,6-bisphosphate + ADP + H(+) [RHEA:16109]
Step 4 of 4: fructose-bisphosphate aldolase (EC 4.1.2.13). Genes: Xsto_02522 (A0A2D0KN90)
  beta-D-fructose 1,6-bisphosphate = D-glyceraldehyde 3-phosphate + dihydroxyacetone phosphate [RHEA:14729]

Sub-pathway: D-glyceraldehyde 3-phosphate from glycerone phosphate
Step 1 of 1: triose-phosphate isomerase (EC 5.3.1.1). Genes: tpiA (Xsto_03125, A0A2D0KLJ8)
  D-glyceraldehyde 3-phosphate = dihydroxyacetone phosphate [RHEA:18585]

Sub-pathway: pyruvate from D-glyceraldehyde 3-phosphate
Step 2 of 5: phosphoglycerate kinase (EC 2.7.2.3). Genes: pgk (Xsto_02521, A0A2D0KNB8)
  (2R)-3-phosphoglycerate + ATP = (2R)-3-phospho-glyceroyl phosphate + ADP [RHEA:14801]
Step 3 of 5: phosphoglycerate mutase (2,3-diphosphoglycerate-dependent) (EC 5.4.2.11); phosphoglycerate mutase (2,3-diphosphoglycerate-independent) (EC 5.4.2.12). Genes: gpmA (Xsto_01505, A0A2D0KRF4), gpmB (Xsto_01218, A0A2D0KS63)
  (2R)-2-phosphoglycerate = (2R)-3-phosphoglycerate [RHEA:15901]
Step 4 of 5: phosphopyruvate hydratase (EC 4.2.1.11). Genes: eno (Xsto_02269, A0A2D0KNV7)
  (2R)-2-phosphoglycerate = phosphoenolpyruvate + H2O [RHEA:10164]
Step 5 of 5: pyruvate kinase (EC 2.7.1.40). Genes: Xsto_01757 (A0A2D0KQU9), Xsto_00702 (A0A2D0KUD6)
  pyruvate + ATP = phosphoenolpyruvate + ADP + H(+) [RHEA:18157]

Pathway: glycolysis (carbohydrate degradation) in Xenorhabdus stockiae.
